One subsystem of EMBL GEMs Gordonia shandongensis DSM 45094, a genome-scale metabolic model of Gordonia shandongensis DSM 45094: 6 reactions and 7 genes.
The model file names no subsystems; reactions are grouped by the subsystem or pathway that their identifiers have in BiGG, VMH, KEGG or MetaCyc, so a group may be only a fragment of its pathway.

reaction | equation | compartment | EC | gene rule | PMID
Alanine racemase | L-Alanine <=> D-Alanine | cytosol | 5.1.1.1 | WP_026919409.1 | -
L-alanine transaminase | 2-Oxoglutarate + L-Alanine <=> L-Glutamate + Pyruvate | cytosol | 2.6.1.2 | WP_026918334.1 | -
Aspartate transaminase | 2-Oxoglutarate + L-Aspartate <=> L-Glutamate + Oxaloacetate | cytosol | 2.6.1.1 | WP_026917194.1 or WP_026917583.1 | -
L-asparaginase | L-Asparagine + H2O => L-Aspartate + Ammonium | cytosol | 3.5.1.38 | WP_026918938.1 | -
Asparagine synthase (glutamine-hydrolysing) | L-Aspartate + ATP + L-Glutamine + H2O => AMP + L-Asparagine + L-Glutamate + H+ + Diphosphate | cytosol | 6.3.5.4 | WP_026918684.1 | -
L-aspartate oxidase | L-Aspartate + H2O + O2 => Hydrogen peroxide + Ammonium + Oxaloacetate | cytosol | 1.4.3.2 | WP_026918159.1 | -

Subsystem: Alanine and Aspartate Metabolism